MapMan bin: RNA processing > organelle machinery > RNA modification > C-to-U RNA editing > PPR-type RNA editing factor activities > RNA editing factor (OTP86)
Species: Brassica oleracea
Database: MapMan bin assignment (PLAZA 5.0)
Identifier: 16.11.3.3.4.51
Parent bin: RNA processing > organelle machinery > RNA modification > C-to-U RNA editing > PPR-type RNA editing factor activities

Genes assigned to this bin (1):
- BolC4t24521H
